MapMan bin: Lipid metabolism > lipid A biosynthesis
Species: Avicennia marina
Database: MapMan bin assignment (PLAZA 5.0)
Identifier: 5.6
Parent bin: Lipid metabolism
Child terms with annotated genes: Lipid metabolism > lipid A biosynthesis > UDP-N-acetylglucosamine O-acyltransferase (LpxA) (1); Lipid metabolism > lipid A biosynthesis > UDP-3-O-acyl N-acetylglucosamine deacetylase (LpxC) (1); Lipid metabolism > lipid A biosynthesis > UDP-3-O-(3-hydroxymyristoyl)glucosamine N-acyltransferase (LpxD) (1); Lipid metabolism > lipid A biosynthesis > lipid-A-disaccharide synthase (LpxB) (1); Lipid metabolism > lipid A biosynthesis > tetra-acyl-disaccharide kinase (LpxK) (1); Lipid metabolism > lipid A biosynthesis > 3-deoxy-D-manno-octulosonic acid (Kdo) transferase (KdtA) (1)

Lipid metabolism > lipid A biosynthesis > UDP-N-acetylglucosamine O-acyltransferase (LpxA) (1):
MSTRG.19527

Lipid metabolism > lipid A biosynthesis > UDP-3-O-acyl N-acetylglucosamine deacetylase (LpxC) (1):
- MSTRG.2127

Lipid metabolism > lipid A biosynthesis > UDP-3-O-(3-hydroxymyristoyl)glucosamine N-acyltransferase (LpxD) (1):
- MSTRG.16127

Lipid metabolism > lipid A biosynthesis > lipid-A-disaccharide synthase (LpxB) (1):
MSTRG.9018

Lipid metabolism > lipid A biosynthesis > tetra-acyl-disaccharide kinase (LpxK) (1):
MSTRG.14440

Lipid metabolism > lipid A biosynthesis > 3-deoxy-D-manno-octulosonic acid (Kdo) transferase (KdtA) (1):
MSTRG.5801
